Mannose type O-glycan biosynthesis - Nyctereutes procyonoides (raccoon dog)
KEGG pathway npo00515
Organism: Nyctereutes procyonoides (raccoon dog) (Eukaryotes > Animals > Mammals > Carnivora)
Derived from the reference map by orthology, which does not show that the pathway is active here.
Class: Metabolism > Glycan biosynthesis and metabolism

O-glycan biosynthesis, mannose type (core M3) (module M00872, complete in this genome):
(1) Dolichyl phosphate D-mannose + [Protein]-L-serine => (Man)1 (Ser/Thr)1. Dolichyl phosphate D-mannose + [Protein]-L-serine <=> Dolichyl phosphate + G13027 (R07620, EC 2.4.1.109). Catalysed by dolichyl-phosphate-mannose-protein mannosyltransferase: POMT2 (129496106), POMT1 (129508897).
(2) (Man)1 (Ser/Thr)1 => (GlcNAc)1 (Man)1 (Ser/Thr)1. UDP-N-acetyl-D-glucosamine + G13027 <=> UDP + G13087 (R11407, EC 2.4.1.312). Catalysed by protein O-mannose beta-1,4-N-acetylglucosaminyltransferase: POMGNT2 (129507196).
(3) (GlcNAc)1 (Man)1 (Ser/Thr)1 => O-mannose core M3. G13087 + UDP-N-acetyl-D-galactosamine <=> O-mannose core M3 + UDP (R12292, EC 2.4.1.313). Catalysed by beta-1,3-N-acetylgalactosaminyltransferase 2: B3GALNT2 (129499160).
(4) O-mannose core M3 => Phospho-core M3. O-mannose core M3 + ATP <=> Phospho-core M3 + ADP (R12293, EC 2.7.1.183). Catalysed by glycoprotein-mannosyl O6-kinase: POMK (129515948).
(5) New starting compound: CTP + D-Ribitol 5-phosphate => CDP-ribitol. CTP + D-Ribitol 5-phosphate <=> Diphosphate + CDP-ribitol (R02921, EC 2.7.7.40). Catalysed by D-ribitol-5-phosphate cytidylyltransferase: CRPPA (129502737).
(6) CDP-ribitol + Phospho-core M3 => (GalNAc)1 (GlcNAc)1 (Man)1 (Rib-ol)1 (P)2 (Ser/Thr)1. Phospho-core M3 + CDP-ribitol <=> G13093 + CMP (R12294, EC 2.7.8.-). Catalysed by fukutin: FKTN (129494780).
(7) (GalNAc)1 (GlcNAc)1 (Man)1 (Rib-ol)1 (P)2 (Ser/Thr)1 => (GalNAc)1 (GlcNAc)1 (Man)1 (Rib-ol)2 (P)3 (Ser/Thr)1. G13093 + CDP-ribitol <=> G13094 + CMP (R12295, EC 2.7.8.-). Catalysed by fukutin-related protein: FKRP (129500506).
(8) (GalNAc)1 (GlcNAc)1 (Man)1 (Rib-ol)2 (P)3 (Ser/Thr)1 => (GalNAc)1 (GlcNAc)1 (Man)1 (Rib-ol)2 (Xyl)1 (P)3 (Ser/Thr)1. UDP-D-xylose + G13094 <=> UDP + G13095 (R12244, EC 2.4.2.61). Catalysed by alpha-dystroglycan beta1,4-xylosyltransferase: RXYLT1 (129511290).
(9) (GalNAc)1 (GlcNAc)1 (Man)1 (Rib-ol)2 (Xyl)1 (P)3 (Ser/Thr)1 => (GalNAc)1 (GlcA)1 (GlcNAc)1 (Man)1 (Rib-ol)2 (Xyl)1 (P)3 (Ser/Thr)1. G13095 + UDP-D-glucuronate <=> G13096 + UDP (R12296, EC 2.4.1.-). Catalysed by beta-1,4-glucuronyltransferase 1: B4GAT1 (129502049).
(10) (GalNAc)1 (GlcA)1 (GlcNAc)1 (Man)1 (Rib-ol)2 (Xyl)1 (P)3 (Ser/Thr)1 => (GalNAc)1 (GlcA)1 (GlcNAc)1 (Man)1 (Rib-ol)2 (Xyl)2 (P)3 (Ser/Thr)1. G13096 + UDP-D-xylose <=> G13097 + UDP (R12297, EC 2.4.2.-). Catalysed by glycosyltransferase-like protein LARGE: LARGE2 (129503024), LARGE1 (129511519).
(11) (GalNAc)1 (GlcA)1 (GlcNAc)1 (Man)1 (Rib-ol)2 (Xyl)2 (P)3 (Ser/Thr)1 => (GalNAc)1 (GlcA)2 (GlcNAc)1 (Man)1 (Rib-ol)2 (Xyl)2 (P)3 (Ser/Thr)1. G13097 + UDP-D-glucuronate <=> G13098 + UDP (R12298, EC 2.4.1.-). Catalysed by glycosyltransferase-like protein LARGE: LARGE2, LARGE1.

Further reactions:
  (Man)1 (Ser/Thr)1 => (GlcNAc)1 (Man)1 (Ser/Thr)1. UDP-N-acetyl-D-glucosamine + G13027 <=> UDP + G13026 (R07619, EC 2.4.1.-). Catalysed by beta-1,2-N-acetylglucosaminyltransferase: POMGNT1 (129520882).
  (GlcNAc)1 (Man)1 (Ser/Thr)1 => (GlcNAc)2 (Man)1 (Ser/Thr)1. UDP-N-acetyl-D-glucosamine + G13026 <=> UDP + G13028 (R07621, EC 2.4.1.-). Catalysed by mannosyl alpha-1,6-glycoprotein beta-1,6-N-acetyl-glucosaminyltransferase, isozyme B: MGAT5B (129514992).

Other genes on the map:
  B3GAT1 (129497011): galactosylgalactosylxylosylprotein 3-beta-glucuronosyltransferase 1 [K00735; EC 2.4.1.135]
  ST3GAL3 (129520640): N-acetyllactosaminide alpha-2,3-sialyltransferase (sialyltransferase 6) [K00781; EC 2.4.3.6]
  FUT9 (129513144): 4-galactosyl-N-acetylglucosaminide 3-alpha-L-fucosyltransferase [K03663; EC 2.4.1.152]
  FUT4 (129506608): galactoside alpha-1,3-fucosyltransferase 4 [K07632; EC 2.4.1.-]
  B4GALT1 (129494858): beta-1,4-galactosyltransferase 1 [K07966; EC 2.4.1.22, 2.4.1.90, 2.4.1.38, 2.4.1.-]
  B4GALT2 (129520893): beta-1,4-galactosyltransferase 2 [K07967; EC 2.4.1.22, 2.4.1.90, 2.4.1.38, 2.4.1.-]
  129500098: beta-1,4-galactosyltransferase 3 [K07968; EC 2.4.1.90, 2.4.1.38, 2.4.1.-]
  B4GALT3 (129515409): beta-1,4-galactosyltransferase 3 [K07968; EC 2.4.1.90, 2.4.1.38, 2.4.1.-]
  CHST10 (129512000): carbohydrate 3-sulfotransferase 10 [K09674; EC 2.8.2.-]
  B3GAT2 (129512605): galactosylgalactosylxylosylprotein 3-beta-glucuronosyltransferase 2 [K10157; EC 2.4.1.135]

Modules complete in this genome:
  O-glycan biosynthesis, mannose type (core M3) (M00872)
